# Coenzyme metabolism > prenylquinone biosynthesis > ubiquinone biosynthesis > C-methyltransferase (COQ5)

Organism: Glycine max
Source: MapMan bin assignment (PLAZA 5.0)

Genes assigned to this bin (2):
- LOC100794692 (2-methoxy-6-polyprenyl-1,4-benzoquinol methylase, mitochondrial-like)
- LOC100802637 (2-methoxy-6-polyprenyl-1,4-benzoquinol methylase, mitochondrial)

Identifier: 7.8.3.3
Parent bin: Coenzyme metabolism > prenylquinone biosynthesis > ubiquinone biosynthesis
